N-acetylneuraminate degradation in Neopipo cinnamomea

Class: Amino-sugar metabolism. Proteins placed by automatic annotation (unreviewed entries).

Sub-pathway: D-fructose 6-phosphate from N-acetylneuraminate
Step 4 of 5: N-acetylglucosamine-6-phosphate deacetylase (EC 3.5.1.25). Genes: Amdhd2 (NEOCIN_R12703, A0A7K4R2E8)
  N-acetyl-D-glucosamine 6-phosphate + H2O = D-glucosamine 6-phosphate + acetate [RHEA:22936]
